Organism: Homo sapiens

Components:
- VPS72 (Vacuolar protein sorting-associated protein 72 homolog, UniProt Q15906)
- KAT5 (Histone acetyltransferase KAT5, UniProt Q92993)
- ANP32E (Acidic leucine-rich nuclear phosphoprotein 32 family member E, UniProt Q9BTT0)
- ACTR6 (Actin-related protein 6, UniProt Q9GZN1)
- BRD8 (Bromodomain-containing protein 8, UniProt Q9H0E9)
- DMAP1 (DNA methyltransferase 1-associated protein 1, UniProt Q9NPF5)

hu.MAP: huMAP3_04650.1
Evidence: machine learning method evidence used in automatic assertion (ECO:0008004)

Complex: Predicted complex ACTR6-ANP32E-BRD8-DMAP1 and others
Complex Portal accession: CPX-12446